L-arginine biosynthesis in Segatella baroniae B14

Class: Amino-acid biosynthesis. Proteins placed by automatic annotation (unreviewed entries).

Sub-pathway: N(2)-acetyl-L-ornithine from L-glutamate
Step 2 of 4: acetylglutamate kinase (EC 2.7.2.8). Genes: argB (PBR_0022, D8DXJ0)
  N-acetyl-L-glutamate + ATP = N-acetyl-L-glutamyl 5-phosphate + ADP [RHEA:14629]
Step 3 of 4: N-acetyl-gamma-glutamyl-phosphate reductase (EC 1.2.1.38). Genes: argC (PBR_2322, D8DU51)
  N-acetyl-L-glutamate 5-semialdehyde + phosphate + NADP(+) = N-acetyl-L-glutamyl 5-phosphate + NADPH + H(+) [RHEA:21588]

Sub-pathway: carbamoyl phosphate from bicarbonate
Step 1 of 1: carbamoyl-phosphate synthase (glutamine-hydrolyzing) (EC 6.3.5.5). Genes: carA (PBR_2009, D8DWH6)
  hydrogencarbonate + L-glutamine + 2 ATP + H2O = carbamoyl phosphate + L-glutamate + 2 ADP + phosphate + 2 H(+) [RHEA:18633]
  L-glutamine + H2O = L-glutamate + NH4(+) [RHEA:15889]

Sub-pathway: L-arginine from L-ornithine and carbamoyl phosphate
Step 3 of 3: argininosuccinate lyase (EC 4.3.2.1). Genes: argH (PBR_0996, D8DXE8)
  2-(N(omega)-L-arginino)succinate = fumarate + L-arginine [RHEA:24020]

Not placed at a step:
Member: N-succinylornithine carbamoyltransferase (EC 2.1.3.11). Genes: argF' (PBR_2329, D8DU58)
  N(2)-succinyl-L-ornithine + carbamoyl phosphate = N(2)-succinyl-L-citrulline + phosphate + H(+) [RHEA:25884]
Other members. Genes: argR (PBR_2319, D8DU48), PBR_2321 (D8DU50)
